Pathway: Galactose metabolism - Brachybacterium saurashtrense
KEGG pathway bsau00052
Organism: Brachybacterium saurashtrense (Prokaryotes > Bacteria > Actinomycetota > Brachybacterium)
Genes are placed on KEGG's reference pathway by orthology. The organism may not use every step.
Class: Metabolism > Carbohydrate metabolism

## UDP-Galf biosynthesis, UDP-Glc => UDP-Galf (module M01004, complete in this genome)
1. UDP-glucose <=> UDP-alpha-D-galactose (R00291, EC 5.1.3.2). Catalysed by UDP-glucose 4-epimerase: galE (DWV08_01875).
2. UDP-alpha-D-galactose <=> UDP-alpha-D-galactofuranose (R00505, EC 5.4.99.9). Catalysed by UDP-galactopyranose mutase: glf (DWV08_07870).

## Galactose degradation, Leloir pathway, galactose => alpha-D-glucose-1P (module M00632, partly present)
1. D-Galactose <=> alpha-D-Galactose (R10619, EC 5.1.3.3). Catalysed by aldose 1-epimerase: DWV08_03720.
2. alpha-D-Galactose => alpha-D-Galactose 1-phosphate. ATP + alpha-D-Galactose <=> ADP + alpha-D-Galactose 1-phosphate (R01092, EC 2.7.1.6). Catalysed by galactokinase: galK (DWV08_09510).
3. alpha-D-Galactose 1-phosphate + UDP-glucose <=> UDP-alpha-D-galactose + D-Glucose 1-phosphate. Reaction R00955. No gene is listed for this step.
4. UDP-alpha-D-galactose <=> UDP-glucose. Reaction R00291 (galE), as in step 1 of module M01004.

## Further reactions
  D-Tagatose 6-phosphate <=> D-Tagatose 1,6-bisphosphate. D-Tagatose 6-phosphate + ATP <=> D-Tagatose 1,6-bisphosphate + ADP (R03236, EC 2.7.1.11). Catalysed by ATP-dependent phosphofructokinase / diphosphate-dependent phosphofructokinase: DWV08_02780.
  Galactitol => Galactitol 1-phosphate. Galactitol + Protein N(pi)-phospho-L-histidine <=> Galactitol 1-phosphate + Protein histidine (R05570, EC 2.7.1.200). Catalysed by galactitol PTS system EIIA component: DWV08_15950; galactitol PTS system EIIB component: DWV08_01890.
  Lactose => alpha-D-Glucose + D-Galactose. Lactose + H2O <=> alpha-D-Glucose + D-Galactose (R01678, EC 3.2.1.23). Catalysed by beta-galactosidase: DWV08_10945.
  alpha-D-Glucose <=> alpha-D-Glucose 6-phosphate. ATP + alpha-D-Glucose <=> ADP + alpha-D-Glucose 6-phosphate (R01786, EC 2.7.1.2). Catalysed by glucokinase: DWV08_04610, DWV08_01430.
  Galactan => D-Galactose. Galactan + H2O <=> D-Galactose + Galactan (R01105, EC 3.2.1.23). Catalysed by beta-galactosidase: DWV08_10945; beta-galactosidase: DWV08_14950, DWV08_16040, DWV08_16045, DWV08_14265, DWV08_12365.
  alpha-D-Galactosyl-(1->3)-1D-myo-inositol <=> D-Galactose + myo-Inositol. alpha-D-Galactosyl-(1->3)-1D-myo-inositol + H2O <=> myo-Inositol + D-Galactose (R01194, EC 3.2.1.22). Catalysed by alpha-galactosidase: DWV08_16480; alpha-galactosidase: DWV08_01045, DWV08_12340.
  Raffinose => Sucrose. Raffinose + H2O <=> D-Galactose + Sucrose (R01103, EC 3.2.1.22). Catalysed by alpha-galactosidase: DWV08_16480; alpha-galactosidase: DWV08_01045, DWV08_12340.
  Sucrose => D-Glucose + D-Fructose. Sucrose + H2O <=> D-Fructose + D-Glucose (R00801, EC 3.2.1.20, 3.2.1.26). Catalysed by alpha-glucosidase: DWV08_03395, DWV08_09855; beta-fructofuranosidase: DWV08_16440, DWV08_16470.
  Raffinose => Melibiose. Raffinose + H2O <=> Melibiose + D-Fructose (R02410, EC 3.2.1.26). Catalysed by beta-fructofuranosidase: DWV08_16440, DWV08_16470.
  Melibiose => D-Galactose + D-Glucose. Melibiose + H2O <=> D-Galactose + D-Glucose (R01101, EC 3.2.1.22). Catalysed by alpha-galactosidase: DWV08_16480; alpha-galactosidase: DWV08_01045, DWV08_12340.
  Stachyose => D-Galactose + Raffinose. Stachyose + H2O <=> Raffinose + D-Galactose (R03634, EC 3.2.1.22). Catalysed by alpha-galactosidase: DWV08_16480; alpha-galactosidase: DWV08_01045, DWV08_12340.
  Stachyose => D-Gal alpha 1->6D-Gal alpha 1->6D-Glucose. Stachyose + H2O <=> D-Gal alpha 1->6D-Gal alpha 1->6D-Glucose + D-Fructose (R03635, EC 3.2.1.26). Catalysed by beta-fructofuranosidase: DWV08_16440, DWV08_16470.
  D-Gal alpha 1->6D-Gal alpha 1->6D-Glucose => Melibiose + D-Galactose. D-Gal alpha 1->6D-Gal alpha 1->6D-Glucose + H2O <=> D-Galactose + Melibiose (R05549, EC 3.2.1.22). Catalysed by alpha-galactosidase: DWV08_16480; alpha-galactosidase: DWV08_01045, DWV08_12340.
  D-Glucose 1-phosphate <=> UDP-glucose. UTP + D-Glucose 1-phosphate <=> Diphosphate + UDP-glucose (R00289, EC 2.7.7.9). Catalysed by UTP--glucose-1-phosphate uridylyltransferase: DWV08_06155.
  D-Glucose 1-phosphate <=> alpha-D-Glucose 6-phosphate (R00959, EC 5.4.2.2). Catalysed by phosphoglucomutase: DWV08_00990.
  3-beta-D-Galactosyl-sn-glycerol <=> Glycerol + D-Galactose. 3-beta-D-Galactosyl-sn-glycerol + H2O <=> D-Galactose + Glycerol (R01104, EC 3.2.1.22). Catalysed by alpha-galactosidase: DWV08_16480; alpha-galactosidase: DWV08_01045, DWV08_12340.
  Epimelibiose <=> D-Mannose + D-Galactose. Epimelibiose + H2O <=> D-Mannose + D-Galactose (R01329, EC 3.2.1.22). Catalysed by alpha-galactosidase: DWV08_16480; alpha-galactosidase: DWV08_01045, DWV08_12340.
  Melibiitol <=> D-Sorbitol + D-Galactose. Melibiitol + H2O <=> D-Sorbitol + D-Galactose (R02926, EC 3.2.1.22). Catalysed by alpha-galactosidase: DWV08_16480; alpha-galactosidase: DWV08_01045, DWV08_12340.

## Modules complete in this genome
  UDP-Galf biosynthesis, UDP-Glc => UDP-Galf (M01004)
